AGORA2 Mobilicoccus massiliensis DSM 29065: Histidine metabolism
Organism: Mobilicoccus massiliensis DSM 29065
15 reactions and 18 genes.
Reactions are grouped by the subsystem they have in other AGORA2 strains.

- ATP + 5-Phospho-alpha-D-ribose 1-diphosphate → Diphosphate + 1-(5-Phosphoribosyl)-ATP in the cytoplasm. ATP phosphoribosyltransferase (EC 2.4.2.17), encoded by BN1197_RS13430.
- H2O + 1-(5-Phosphoribosyl)-ATP → H+ + Diphosphate + 1-(5-Phosphoribosyl)-AMP in the cytoplasm. phosphoribosyl-ATP pyrophosphatase (EC 3.6.1.31), encoded by BN1197_RS13425.
- H2O + 1-(5-Phosphoribosyl)-AMP → 1-(5-Phosphoribosyl)-5-[(5-phosphoribosylamino)methylideneamino]imidazole-4-carboxamide in the cytoplasm. phosphoribosyl-AMP cyclohydrolase (EC 3.5.4.19), encoded by BN1197_RS15245.
- 1-(5-Phosphoribosyl)-5-[(5-phosphoribosylamino)methylideneamino]imidazole-4-carboxamide ⇌ 5-[(5-phospho-1-deoxyribulos-1-ylamino)methylideneamino]-1-(5-phosphoribosyl)imidazole-4-carboxamide in the cytoplasm. 1-(5-phosphoribosyl)-5-[(5-phosphoribosylamino)methylideneamino)imidazole-4-carboxamide isomerase (EC 5.3.1.16), encoded by BN1197_RS09675.
- L-glutamine + 5-[(5-phospho-1-deoxyribulos-1-ylamino)methylideneamino]-1-(5-phosphoribosyl)imidazole-4-carboxamide → 5-Amino-1-(5-Phospho-D-ribosyl)imidazole-4-carboxamide + D-erythro-1-(Imidazol-4-yl)glycerol 3-phosphate + L-glutamate + H+ in the cytoplasm. Imidazole-glycerol-3-phosphate synthase (EC 2.4.2.-), encoded by BN1197_RS13445 or BN1197_RS09670.
- D-erythro-1-(Imidazol-4-yl)glycerol 3-phosphate → H2O + 3-(Imidazol-4-yl)-2-oxopropyl phosphate in the cytoplasm. imidazoleglycerol-phosphate dehydratase (EC 4.2.1.19), encoded by BN1197_RS09660.
- 2-Oxoglutarate + L-Histidinol phosphate ⇌ L-glutamate + 3-(Imidazol-4-yl)-2-oxopropyl phosphate in the cytoplasm. Histidinol-phosphate aminotransferase (EC 2.6.1.9), encoded by BN1197_RS10260 and BN1197_RS09655.
- H2O + L-Histidinol phosphate → L-Histidinol + phosphate in the cytoplasm. histidinol-phosphatase (EC 3.1.3.15), encoded by BN1197_RS01995 or BN1197_RS05795.
- L-Histidinol + NAD+ ⇌ H+ + L-Histidinal + NADH in the cytoplasm. L-histidinol:NAD+ oxidoreductase, encoded by BN1197_RS09650.
- H2O + L-Histidinal + NAD+ → 2 H+ + L-histidine + NADH in the cytoplasm. L-histidinal:NAD+ oxidoreductase, encoded by BN1197_RS09650.
- L-histidine → Ammonium + Urocanate in the cytoplasm. Histidase (EC 4.3.1.3), encoded by BN1197_RS02385.
- H2O + Urocanate → 4-Imidazolone-5-propanoate in the cytoplasm. Urocanase (EC 4.2.1.49), encoded by BN1197_RS02370.
- 4-Imidazolone-5-propanoate + H2O → N-Formimidoyl-L-glutamate + H+ in the cytoplasm. Imidazolonepropionase (EC 3.5.2.7), encoded by BN1197_RS02375.
- N-Formimidoyl-L-glutamate + H2O + H+ → Formamide + L-glutamate in the cytoplasm. formimidoylglutamase (EC 3.5.3.8), encoded by BN1197_RS02335.
- H2O + imidazole-4-acetaldehyde + NAD+ → 2 H+ + imidazol-4-ylacetate + NADH in the cytoplasm. Imidazole Acetaldeyde Dehydrogenase (EC 1.2.1.3), encoded by BN1197_RS07760 or BN1197_RS09020.